A KEGG organism pathway
Organism: Pantoea agglomerans C410P1 (Prokaryotes > Bacteria > Enterobacteria > Pantoea)
Derived from the reference map by orthology, which does not show that the pathway is active here.

Reaction sequence 1 (genes listed for only part of it)
1) L-Glutamate => 4-Aminobutanoate. Reaction R00261. No gene is listed for this step.
2) 4-Aminobutanoate <=> Succinate semialdehyde. 4-Aminobutanoate + 2-Oxoglutarate <=> Succinate semialdehyde + L-Glutamate (R01648, EC 2.6.1.19). Catalysed by 4-aminobutyrate aminotransferase: BEE12_21110; 4-aminobutyrate aminotransferase / (S)-3-amino-2-methylpropionate transaminase / 5-aminovalerate transaminase: BEE12_00030.
3) Succinate semialdehyde => Succinate. Succinate semialdehyde + NAD+ + H2O <=> Succinate + NADH + H+ (R00713, EC 1.2.1.16, 1.2.1.24). Catalysed by succinate-semialdehyde dehydrogenase / glutarate-semialdehyde dehydrogenase: gabD (BEE12_00095), BEE12_13745; succinate-semialdehyde dehydrogenase: BEE12_21510. Alternatively: Succinate semialdehyde + NADP+ + H2O <=> Succinate + NADPH + H+ (R00714, EC 1.2.1.16, 1.2.1.79). Catalysed by succinate-semialdehyde dehydrogenase / glutarate-semialdehyde dehydrogenase: gabD, BEE12_13745; succinate-semialdehyde dehydrogenase: BEE12_21510.

Further reactions
Succinate <=> Fumarate. Quinone + Succinate <=> Hydroquinone + Fumarate (R02164, EC 1.3.5.1). Catalysed by succinate dehydrogenase flavoprotein subunit: BEE12_12520; succinate dehydrogenase iron-sulfur subunit: BEE12_12525; succinate dehydrogenase cytochrome b subunit: BEE12_12510; succinate dehydrogenase membrane anchor subunit: BEE12_12515.
(R)-Malate <=> Pyruvate. (R)-Malate + NAD+ <=> Pyruvate + CO2 + NADH + H+ (R00215, EC 1.1.1.83). Catalysed by tartrate dehydrogenase/decarboxylase / D-malate dehydrogenase: BEE12_08475.
Pyruvate => Acetyl-CoA. Acetyl-CoA + Formate <=> CoA + Pyruvate (R00212, EC 2.3.1.54). Catalysed by formate C-acetyltransferase: BEE12_13430.
Pyruvate => (S)-2-Acetolactate. (S)-2-Acetolactate + CO2 <=> 2 Pyruvate (R00226, EC 2.2.1.6). Catalysed by acetolactate synthase I/II/III large subunit: BEE12_06020, BEE12_10275, BEE12_23385; acetolactate synthase I/III small subunit: BEE12_10280; acetolactate synthase II small subunit: ilvM (BEE12_06015).
(S)-2-Acetolactate => (R)-Acetoin. (S)-2-Acetolactate <=> (R)-Acetoin + CO2 (R02948, EC 4.1.1.5). Catalysed by acetolactate decarboxylase: BEE12_23390.
(R)-Acetoin <=> (R,R)-Butane-2,3-diol. (R,R)-Butane-2,3-diol + NAD+ <=> (R)-Acetoin + NADH + H+ (R02946, EC 1.1.1.4). Catalysed by meso-butanediol dehydrogenase / (S,S)-butanediol dehydrogenase / diacetyl reductase: BEE12_15195, BEE12_23380.
Diacetyl => (R)-Acetoin. (R)-Acetoin + NAD+ <=> Diacetyl + NADH + H+ (R02855, EC 1.1.1.303). Catalysed by meso-butanediol dehydrogenase / (S,S)-butanediol dehydrogenase / diacetyl reductase: BEE12_15195, BEE12_23380.
Diacetyl => (S)-Acetoin. Diacetyl + NADH + H+ <=> (S)-Acetoin + NAD+ (R09078, EC 1.1.1.304). Catalysed by meso-butanediol dehydrogenase / (S,S)-butanediol dehydrogenase / diacetyl reductase: BEE12_15195, BEE12_23380; meso-butanediol dehydrogenase / (S,S)-butanediol dehydrogenase / diacetyl reductase: BEE12_15645.
(S)-Acetoin <=> (S,S)-Butane-2,3-diol. (S,S)-Butane-2,3-diol + NAD+ <=> (S)-Acetoin + NADH + H+ (R03707, EC 1.1.1.76). Catalysed by meso-butanediol dehydrogenase / (S,S)-butanediol dehydrogenase / diacetyl reductase: BEE12_15195, BEE12_23380; meso-butanediol dehydrogenase / (S,S)-butanediol dehydrogenase / diacetyl reductase: BEE12_15645.
Butanal => Butanoyl-CoA. Butanal + CoA + NAD+ <=> Butanoyl-CoA + NADH + H+ (R01172, EC 1.2.1.10). Catalysed by acetaldehyde dehydrogenase / alcohol dehydrogenase: BEE12_17585.
Crotonoyl-CoA <=> (S)-3-Hydroxybutanoyl-CoA. (S)-3-Hydroxybutanoyl-CoA <=> Crotonoyl-CoA + H2O (R03026, EC 4.2.1.17). Catalysed by 3-hydroxyacyl-CoA dehydrogenase / enoyl-CoA hydratase / 3-hydroxybutyryl-CoA epimerase: BEE12_01355; 3-hydroxyacyl-CoA dehydrogenase / enoyl-CoA hydratase / 3-hydroxybutyryl-CoA epimerase / enoyl-CoA isomerase: BEE12_07725.
(S)-3-Hydroxybutanoyl-CoA <=> Acetoacetyl-CoA. (S)-3-Hydroxybutanoyl-CoA + NAD+ <=> Acetoacetyl-CoA + NADH + H+ (R01975, EC 1.1.1.35). Catalysed by 3-hydroxyacyl-CoA dehydrogenase / enoyl-CoA hydratase / 3-hydroxybutyryl-CoA epimerase: BEE12_01355; 3-hydroxyacyl-CoA dehydrogenase / enoyl-CoA hydratase / 3-hydroxybutyryl-CoA epimerase / enoyl-CoA isomerase: BEE12_07725.
(S)-3-Hydroxybutanoyl-CoA <=> (R)-3-Hydroxybutanoyl-CoA (R03276, EC 5.1.2.3). Catalysed by 3-hydroxyacyl-CoA dehydrogenase / enoyl-CoA hydratase / 3-hydroxybutyryl-CoA epimerase: BEE12_01355; 3-hydroxyacyl-CoA dehydrogenase / enoyl-CoA hydratase / 3-hydroxybutyryl-CoA epimerase / enoyl-CoA isomerase: BEE12_07725.
meso-2,3-Butanediol <=> (R)-Acetoin. meso-2,3-Butanediol + NAD+ <=> (R)-Acetoin + NADH + H+ (R10505, EC 1.1.1.-). Catalysed by meso-butanediol dehydrogenase / (S,S)-butanediol dehydrogenase / diacetyl reductase: BEE12_15195, BEE12_23380; meso-butanediol dehydrogenase / (S,S)-butanediol dehydrogenase / diacetyl reductase: BEE12_15645.

Compounds on the reference map, across all species
Pyruvate; Acetyl-CoA; L-Glutamate; 2-Oxoglutarate; Succinate; Succinyl-CoA; Fumarate; Methanol; Butanoyl-CoA; Acetoacetate; Acetone; Succinate semialdehyde; Butanoic acid; Acetoacetyl-CoA; 4-Aminobutanoate; (S)-3-Hydroxy-3-methylglutaryl-CoA; (R)-Malate; Diacetyl; (R)-Acetoin; Crotonoyl-CoA; 4-Hydroxybutanoic acid; (R)-3-Hydroxybutanoate; (S)-3-Hydroxybutanoyl-CoA; Maleic acid; Butanal; (S)-Acetoin; Propan-2-ol; Vinylacetyl-CoA; Glutaconyl-1-CoA; Butanoylphosphate; 2-Hydroxyglutarate; (R,R)-Butane-2,3-diol; (S,S)-Butane-2,3-diol; 2-Hydroxyglutaryl-CoA; (R)-3-Hydroxybutanoyl-CoA; (R)-3-((R)-3-Hydroxybutanoyloxy)butanoate; (S)-2-Acetolactate; 1-Butanol; Poly-beta-hydroxybutyrate; 3-Butynoate; 3-Butyn-1-al; 3-Butyn-1-ol; 4-Hydroxybutyryl-CoA; Methyl acetate; meso-2,3-Butanediol; Propane; Butane

Name of this pathway: Butanoate metabolism - Pantoea agglomerans C410P1
KEGG pathway pagc00650
Class: Metabolism > Carbohydrate metabolism

Related pathways
Glycolysis / Gluconeogenesis; Citrate cycle (TCA cycle); Alanine, aspartate and glutamate metabolism; Arginine and proline metabolism; Pyruvate metabolism; Vitamin B6 metabolism
